MapMan bin: Cytoskeleton organisation > microfilament network > actin polymerisation > profilin actin nucleation protein
Species: Sequoiadendron giganteum
Database: MapMan bin assignment (PLAZA 5.0)
Identifier: 20.2.2.3
Parent bin: Cytoskeleton organisation > microfilament network > actin polymerisation

Genes assigned to this bin (1):
- SEGI_40491
